Organism: Cohnella endophytica. Proteins placed by automatic annotation (unreviewed entries).

Sub-pathway: L-histidine from 5-phospho-alpha-D-ribose 1-diphosphate
Step 1 of 9: ATP phosphoribosyltransferase (EC 2.4.2.17). Genes: hisG (D7Z26_18295, A0A494XK73)
  1-(5-phospho-beta-D-ribosyl)-ATP + diphosphate = 5-phospho-alpha-D-ribose 1-diphosphate + ATP [RHEA:18473]
Step 3 of 9: phosphoribosyl-AMP cyclohydrolase (EC 3.5.4.19); phosphoribosyl-ATP diphosphatase (EC 3.6.1.31). Genes: hisI (D7Z26_18325, A0A494XNU2)
  1-(5-phospho-beta-D-ribosyl)-5'-AMP + H2O = 1-(5-phospho-beta-D-ribosyl)-5-[(5-phospho-beta-D-ribosylamino)methylideneamino]imidazole-4-carboxamide [RHEA:20049]
  1-(5-phospho-beta-D-ribosyl)-ATP + H2O = 1-(5-phospho-beta-D-ribosyl)-5'-AMP + diphosphate + H(+) [RHEA:22828]
Step 5 of 9: imidazole glycerol-phosphate synthase (EC 4.3.2.10). Genes: hisF (D7Z26_18320, A0A494XGY9)
  5-[(5-phospho-1-deoxy-D-ribulos-1-ylimino)methylamino]-1-(5-phospho-beta-D-ribosyl)imidazole-4-carboxamide + L-glutamine = D-erythro-1-(imidazol-4-yl)glycerol 3-phosphate + 5-amino-1-(5-phospho-beta-D-ribosyl)imidazole-4-carboxamide + L-glutamate + H(+) [RHEA:24793]
Step 5 of 9: imidazole glycerol-phosphate synthase (EC 4.3.2.10); glutaminase (EC 3.5.1.2). Genes: hisH (D7Z26_18310, A0A494XM94)
  5-[(5-phospho-1-deoxy-D-ribulos-1-ylimino)methylamino]-1-(5-phospho-beta-D-ribosyl)imidazole-4-carboxamide + L-glutamine = D-erythro-1-(imidazol-4-yl)glycerol 3-phosphate + 5-amino-1-(5-phospho-beta-D-ribosyl)imidazole-4-carboxamide + L-glutamate + H(+) [RHEA:24793]
  L-glutamine + H2O = L-glutamate + NH4(+) [RHEA:15889]
Step 6 of 9: imidazoleglycerol-phosphate dehydratase (EC 4.2.1.19). Genes: hisB (D7Z26_18305, A0A494XGC4)
  D-erythro-1-(imidazol-4-yl)glycerol 3-phosphate = 3-(imidazol-4-yl)-2-oxopropyl phosphate + H2O [RHEA:11040]
Step 7 of 9: histidinol-phosphate transaminase (EC 2.6.1.9). Genes: hisC (D7Z26_02275, A0A494Y257), hisC (D7Z26_03385, A0A494Y8R7)
  L-histidinol phosphate + 2-oxoglutarate = 3-(imidazol-4-yl)-2-oxopropyl phosphate + L-glutamate [RHEA:23744]
Step 8 of 9: histidinol-phosphatase (EC 3.1.3.15). Genes: D7Z26_19640 (A0A494XJY7), hisJ (D7Z26_18330, A0A494XRJ9), D7Z26_05985 (A0A494Y096)
  L-histidinol phosphate + H2O = L-histidinol + phosphate [RHEA:14465]
Step 9 of 9: histidinol dehydrogenase (EC 1.1.1.23). Genes: hisD (D7Z26_18300, A0A494XP02)
  L-histidinol + 2 NAD(+) + H2O = L-histidine + 2 NADH + 3 H(+) [RHEA:20641]

Not placed at a step:
Other members. Genes: hisZ (D7Z26_18290, A0A494XQJ5)

Pathway: L-histidine biosynthesis (amino-acid biosynthesis) in Cohnella endophytica.
